Ubiquinone biosynthesis in Burkholderia multivorans ATCC 17616

Class: Cofactor biosynthesis. Proteins placed by automatic annotation (unreviewed entries).

Member: chorismate lyase (EC 4.1.3.40). Genes: ubiC (BMULJ_02331, A0A0H3KGG2)
  chorismate = 4-hydroxybenzoate + pyruvate [RHEA:16505]
Other members. Genes: ubiH (BMULJ_00364, A0A0H3KGJ1), ubiH (BMULJ_00548, A0A0H3KGX3), yigP (BMULJ_02692, A0A0H3KHC2), ubiB (BMULJ_02691, A0A0H3KHI3), ubiK (BMULJ_02819, A0A0H3KI74)
